Tyrosine metabolism - Acinetobacter portensis
KEGG pathway apot00350
Organism: Acinetobacter portensis (Prokaryotes > Bacteria > other Gammaproteobacteria > Acinetobacter)
Derived from the reference map by orthology, which does not show that the pathway is active here.
Class: Metabolism > Amino acid metabolism

Reactions
  L-Tyrosine <=> 3-(4-Hydroxyphenyl)pyruvate. L-Tyrosine + 2-Oxoglutarate <=> 3-(4-Hydroxyphenyl)pyruvate + L-Glutamate (R00734, EC 2.6.1.1, 2.6.1.9). Catalysed by aspartate aminotransferase: MZO21_04965; histidinol-phosphate aminotransferase: hisC (MZO21_02740), hisC (MZO21_04835).
  5-Carboxymethyl-2-hydroxymuconate <=> 5-Carboxy-2-oxohept-3-enedioate (R04379, EC 5.3.3.10). Catalysed by 5-carboxymethyl-2-hydroxymuconate isomerase: MZO21_03005.
  3,4-Dihydroxyphenylethyleneglycol <=> 3,4-Dihydroxymandelaldehyde. 3,4-Dihydroxyphenylethyleneglycol + NAD+ <=> 3,4-Dihydroxymandelaldehyde + NADH + H+ (R04880, EC 1.1.1.1). Catalysed by alcohol dehydrogenase: MZO21_09305; S-(hydroxymethyl)glutathione dehydrogenase / alcohol dehydrogenase: MZO21_06320, MZO21_07600; alcohol dehydrogenase: MZO21_06230.
